Galactose metabolism in Mesobaculum littorinae

Class: Carbohydrate metabolism. Proteins placed by automatic annotation (unreviewed entries).

Member: UDP-glucose 4-epimerase (EC 5.1.3.2). Genes: galE (EKE94_09435, A0A438AG98)
  UDP-alpha-D-glucose = UDP-alpha-D-galactose [RHEA:22168]
